UMP biosynthesis via salvage pathway in Vitreoscilla filiformis

Class: Pyrimidine metabolism. Proteins placed by automatic annotation (unreviewed entries).

Sub-pathway: UMP from uracil
Step 1 of 1: uracil phosphoribosyltransferase (EC 2.4.2.9). Genes: upp (VITFI_CDS1924, A0A221KF70)
  UMP + diphosphate = 5-phospho-alpha-D-ribose 1-diphosphate + uracil [RHEA:13017]
